Glycerol degradation via glycerol kinase pathway in Streptococcus acidominimus

Class: Polyol metabolism. Proteins placed by automatic annotation (unreviewed entries).

Sub-pathway: sn-glycerol 3-phosphate from glycerol
Step 1 of 1: glycerol kinase (EC 2.7.1.30). Genes: glpK (BU200_09090, A0A1Q8EBF0)
  glycerol + ATP = sn-glycerol 3-phosphate + ADP + H(+) [RHEA:21644]
